Vitamin digestion and absorption - Hirundo rustica (Barn swallow)
KEGG pathway hrt04977
Organism: Hirundo rustica (Barn swallow) (Eukaryotes > Animals > Birds > Passeriformes)
Genes are placed on KEGG's reference pathway by orthology. The organism may not use every step.
Class: Organismal Systems > Digestive system

Interactions and regulation (reference wiring, genes placed by orthology)
Key: -> activation, -| inhibition, => induced expression, =| repressed expression, --- binding, -+- dissociation, ..> indirect effect, -/- lost interaction, ... state change.
CUBN --- AMN
Cyanocobalamin/Methylcobalamin/Cobamide coenzyme --- CUBN
Cyanocobalamin/Methylcobalamin/Cobamide coenzyme --- MMACHC
TCN2 --- Cyanocobalamin/Methylcobalamin/Cobamide coenzyme
Retinol --- RBP2

Genes
BTD (120760665): biotinidase [K01435; EC 3.5.1.12]
ABCC1 (120759731): multidrug resistance-associated protein 1 isoform X1 [K05665; EC 7.6.2.3]
ABCD4 (120753622): lysosomal cobalamin transporter ABCD4 isoform X1 [K05678; EC 7.6.2.8]
APOA1 (120762505): apolipoprotein A-I [K08757]
APOA4 (120762639): apolipoprotein A-IV [K08760]
SCARB1 (120760494): scavenger receptor class B member 1 isoform X1 [K13885]
120755671: pancreatic triacylglycerol lipase [K14073; EC 3.1.1.3]
SLC5A6 (120766089): solute carrier family 5 (sodium-dependent multivitamin transporter), member 6 [K14386]
APOB (120751057): apolipoprotein B-100 [K14462]
120748587: putative N-acetylated-alpha-linked acidic dipeptidase isoform X1 [K14592; EC 3.4.17.21]
SLC19A1 (120755062): solute carrier family 19 (folate transporter), member 1 [K14609]
SLC19A2 (120747817): solute carrier family 19 (thiamine transporter), member 2/3 [K14610]
120757389: solute carrier family 19 (thiamine transporter), member 2/3 [K14610]
SLC19A3 (120757390): solute carrier family 19 (thiamine transporter), member 2/3 [K14610]
120752440: solute carrier family 23 (nucleobase transporter), member 1 [K14611]
SLC23A1 (120759172): solute carrier family 23 (nucleobase transporter), member 1 [K14611]
SLC46A1 (120761385): MFS transporter, PCFT/HCP family, solute carrier family 46 (folate transporter), member 1 [K14613]
CUBN (120752056): cubilin [K14616]
LMBRD1 (120750852): lysosomal cobalamin transport escort protein LMBD1 isoform X1 [K14617]
MMACHC (120756849): cyanocobalamin reductase (cyanide-eliminating) / alkylcobalamin dealkylase [K14618; EC 1.16.1.6, 2.5.1.151]
TCN2 (120760565): transcobalamin-2 [K14619]
SLC52A3 (120760243): riboflavin transporter 2 [K14620]
PLB1 (120751048): phospholipase B1, membrane-associated isoform X1 [K14621; EC 3.1.1.4, 3.1.1.5]
RBP2 (120757250): retinol binding protein 2 [K14622]
AMN (120754363): protein amnionless [K18259]
